Organism: Trifolium pratense
Source: MapMan bin assignment (PLAZA 5.0)

Genes assigned to this bin (2):
- TPR.G32642
- TPR.G16895

MapMan bin: Protein homeostasis > protein quality control > mitochondrial Hsp70 chaperone system > chaperone (mtHsc70)
Identifier: 19.1.3.1
Parent bin: Protein homeostasis > protein quality control > mitochondrial Hsp70 chaperone system
